Secondary metabolism > terpenoids > carotenoid biosynthesis > xanthophylls > carotenoid hydroxylase activities > carotenoid epsilon-ring hydroxylase (LUT1)
Prasinoderma coloniale, MapMan bin assignment (PLAZA 5.0)

Identifier: 9.1.6.2.1.3
Parent bin: Secondary metabolism > terpenoids > carotenoid biosynthesis > xanthophylls > carotenoid hydroxylase activities

Genes assigned to this bin (1):
- PRCOL_00002320
